L-arginine biosynthesis in Pseudovibrio axinellae

Class: Amino-acid biosynthesis. Proteins placed by automatic annotation (unreviewed entries).

Sub-pathway: N(2)-acetyl-L-ornithine from L-glutamate
Step 1 of 4: amino-acid N-acetyltransferase (EC 2.3.1.1); glutamate N-acetyltransferase (EC 2.3.1.35). Genes: argJ (PsAD2_03425, A0A165WI64)
  L-glutamate + acetyl-CoA = N-acetyl-L-glutamate + CoA + H(+) [RHEA:24292]
  N(2)-acetyl-L-ornithine + L-glutamate = N-acetyl-L-glutamate + L-ornithine [RHEA:15349]
Step 2 of 4: acetylglutamate kinase (EC 2.7.2.8). Genes: argB (PsAD2_01484, A0A161V5Q2)
  N-acetyl-L-glutamate + ATP = N-acetyl-L-glutamyl 5-phosphate + ADP [RHEA:14629]
Step 3 of 4: N-acetyl-gamma-glutamyl-phosphate reductase (EC 1.2.1.38). Genes: argC (PsAD2_01912, A0A165Z9S9)
  N-acetyl-L-glutamate 5-semialdehyde + phosphate + NADP(+) = N-acetyl-L-glutamyl 5-phosphate + NADPH + H(+) [RHEA:21588]
Step 4 of 4: acetylornithine transaminase (EC 2.6.1.11). Genes: argD (PsAD2_02404, A0A165YJ50)
  N(2)-acetyl-L-ornithine + 2-oxoglutarate = N-acetyl-L-glutamate 5-semialdehyde + L-glutamate [RHEA:18049]

Sub-pathway: carbamoyl phosphate from bicarbonate
Step 1 of 1: carbamoyl-phosphate synthase (glutamine-hydrolyzing) (EC 6.3.5.5). Genes: carA (PsAD2_00851, A0A166AU45)
  hydrogencarbonate + L-glutamine + 2 ATP + H2O = carbamoyl phosphate + L-glutamate + 2 ADP + phosphate + 2 H(+) [RHEA:18633]
  L-glutamine + H2O = L-glutamate + NH4(+) [RHEA:15889]
Step 1 of 1: carbamoyl-phosphate synthase (glutamine-hydrolyzing) (EC 6.3.5.5); carbamoyl-phosphate synthase (ammonia) (EC 6.3.4.16). Genes: carB (PsAD2_00854, A0A166AU50)
  hydrogencarbonate + L-glutamine + 2 ATP + H2O = carbamoyl phosphate + L-glutamate + 2 ADP + phosphate + 2 H(+) [RHEA:18633]
  hydrogencarbonate + NH4(+) + 2 ATP = carbamoyl phosphate + 2 ADP + phosphate + 2 H(+) [RHEA:18029]

Sub-pathway: L-arginine from L-ornithine and carbamoyl phosphate
Step 2 of 3: argininosuccinate synthase (EC 6.3.4.5). Genes: argG (PsAD2_00347, A0A161XIA8)
  L-citrulline + L-aspartate + ATP = 2-(N(omega)-L-arginino)succinate + AMP + diphosphate + H(+) [RHEA:10932]
Step 3 of 3: argininosuccinate lyase (EC 4.3.2.1). Genes: argH1 (PsAD2_01615, A0A165ZPS4)
  2-(N(omega)-L-arginino)succinate = fumarate + L-arginine [RHEA:24020]
